Organism: Solanum tuberosum
Source: MapMan bin assignment (PLAZA 5.0)

Genes assigned to this bin (1):
- LOC102580789 (protein SMG9-like)

MapMan bin: Protein biosynthesis > mRNA quality control > NMD Nonsense-Mediated Decay > SMG1C protein kinase complex > component SMG9
Identifier: 17.3.2.2.3
Parent bin: Protein biosynthesis > mRNA quality control > NMD Nonsense-Mediated Decay > SMG1C protein kinase complex
